Propanoate degradation in Enterovibrio coralii

Class: Organic acid metabolism. Proteins placed by automatic annotation (unreviewed entries).

Member: aconitate hydratase (EC 4.2.1.3); 2-methylisocitrate dehydratase (EC 4.2.1.99). Genes: ATN88_13850 (A0A135I3S6)
  citrate = D-threo-isocitrate [RHEA:10336]
  (2S,3R)-3-hydroxybutane-1,2,3-tricarboxylate = 2-methyl-cis-aconitate + H2O [RHEA:17941]
Member: methylisocitrate lyase (EC 4.1.3.30). Genes: prpB (ATN88_19470, A0A135I6Q1)
  (2S,3R)-3-hydroxybutane-1,2,3-tricarboxylate = pyruvate + succinate [RHEA:16809]
Member: 2-methylcitrate dehydratase (EC 4.2.1.79). Genes: prpD (ATN88_19480, A0A135I6R1)
  (2S,3S)-2-methylcitrate = 2-methyl-cis-aconitate + H2O [RHEA:17725]
